Phosphotransferase system (PTS) - Flexistipes sinusarabici
KEGG pathway fsi02060
Organism: Flexistipes sinusarabici (Prokaryotes > Bacteria > Deferribacterota > Flexistipes)
The steps and any description are KEGG's general ones. This genome's genes are matched to them by orthology.
Only part of this genome's gene assignments is listed here.
Class: Environmental Information Processing > Membrane transport

The phosphoenolpyruvate (PEP)-dependent phosphotransferase system (PTS) is a major mechanism used by bacteria for uptake of carbohydrates, particularly hexoses, hexitols, and disaccharides, where the source of energy is from PEP. The PTS consists of two general components, enzyme I (EI) and histidine phosphocarrier protein (HPr), and of membrane-bound sugar specific permeases (enzymes II). Each enzyme II (EII) complex consists of one or two hydrophobic integral membrane domains (domains C and D) and two hydrophilic domains (domains A and B). EII complexes may exist as distinct proteins or as a single multidomain protein. The PTS catalyzes the uptake of carbohydrates and their conversion into their respective phosphoesters during transport. There are four successive phosphoryl transfers in the PTS. Initial autophosphorylation of EI, using PEP as a substrate, is followed by transfer of the phosphoryl group from EI to HPr. EIIA catalyzes the self-phosphoryl transfer from HPr after which the phosphoryl group is transferred to histidine or cysteine residues of EIIB. The sugar is transported through the membrane-bound EIIC and is phosphorylated by the appropriate sugar-specific EIIB.

Interactions and regulation (reference wiring, genes placed by orthology)
- Key: -> activation, -| inhibition, => induced expression, =| repressed expression, --- binding, -+- dissociation, ..> indirect effect, -/- lost interaction, ... state change.
- D-Mannose is linked to the complex of Flexsi_0992 [manZ] + Flexsi_0990 [manX] (relation type not given)
- The complex of Flexsi_0992 [manZ] + Flexsi_0990 [manX] is linked to D-Mannose 6-phosphate (relation type not given)
- Nitrogen is linked to Flexsi_0986 [ptsN] (relation type not given)

Genes
- Flexsi_0990: PTS system sorbose subfamily IIB component [K02794; EC 2.7.1.191]
- Flexsi_0992: PTS system mannose/fructose/sorbose family IID component [K02796]
- Flexsi_0986: putative PTS IIA-like nitrogen-regulatory protein PtsN [K02806; EC 2.7.1.-]
